Terpenoid backbone biosynthesis - Vibrio neptunius
KEGG pathway vnp00900
Organism: Vibrio neptunius (Prokaryotes > Bacteria > other Gammaproteobacteria > Vibrio)
The steps and any description are KEGG's general ones. This genome's genes are matched to them by orthology.
Only part of this genome's gene assignments is listed here.
Class: Metabolism > Metabolism of terpenoids and polyketides

Terpenoids, also known as isoprenoids, are a large class of natural products consisting of isoprene (C5) units. There are two biosynthetic pathways, the mevalonate pathway and the non-mevalonate pathway or the MEP/DOXP pathway, for the terpenoid building blocks: isopentenyl diphosphate (IPP) and dimethylallyl diphosphate (DMAPP). The action of prenyltransferases then generates higher-order building blocks: geranyl diphosphate (GPP), farsenyl diphosphate (FPP), and geranylgeranyl diphosphate (GGPP), which are the precursors of monoterpenoids (C10), sesquiterpenoids (C15), and diterpenoids (C20), respectively. Condensation of these building blocks gives rise to the precursors of sterols (C30) and carotenoids (C40). The MEP/DOXP pathway is absent in higher animals and fungi, but in green plants the MEP/DOXP and mevalonate pathways co-exist in separate cellular compartments. The MEP/DOXP pathway, operating in the plastids, is responsible for the formation of essential oil monoterpenes and linalyl acetate, some sesquiterpenes, diterpenes, and carotenoids and phytol. The mevalonate pathway, operating in the cytosol, gives rise to triterpenes, sterols, and most sesquiterpenes.

## C5 isoprenoid biosynthesis, non-mevalonate pathway (module M00096, partly present)
(1) D-Glyceraldehyde 3-phosphate + Pyruvate <=> 1-Deoxy-D-xylulose 5-phosphate. Reaction R05636.
(2) 1-Deoxy-D-xylulose 5-phosphate => 2-C-Methyl-D-erythritol 4-phosphate. 2-C-Methyl-D-erythritol 4-phosphate + NADP+ <=> 1-Deoxy-D-xylulose 5-phosphate + NADPH + H+ (R05688, EC 1.1.1.267). Catalysed by 1-deoxy-D-xylulose-5-phosphate reductoisomerase: ispC (KW548_05415).
(3) 2-C-Methyl-D-erythritol 4-phosphate => 4-(Cytidine 5'-diphospho)-2-C-methyl-D-erythritol. 2-C-Methyl-D-erythritol 4-phosphate + CTP <=> 4-(Cytidine 5'-diphospho)-2-C-methyl-D-erythritol + Diphosphate (R05633, EC 2.7.7.60). Catalysed by 2-C-methyl-D-erythritol 4-phosphate cytidylyltransferase: ispD (KW548_04260).
(4) 4-(Cytidine 5'-diphospho)-2-C-methyl-D-erythritol => 2-Phospho-4-(cytidine 5'-diphospho)-2-C-methyl-D-erythritol. 4-(Cytidine 5'-diphospho)-2-C-methyl-D-erythritol + ATP <=> 2-Phospho-4-(cytidine 5'-diphospho)-2-C-methyl-D-erythritol + ADP (R05634, EC 2.7.1.148). Catalysed by 4-diphosphocytidyl-2-C-methyl-D-erythritol kinase: ispE (KW548_06380).
(5) 2-Phospho-4-(cytidine 5'-diphospho)-2-C-methyl-D-erythritol => 2-C-Methyl-D-erythritol 2,4-cyclodiphosphate. 2-Phospho-4-(cytidine 5'-diphospho)-2-C-methyl-D-erythritol <=> 2-C-Methyl-D-erythritol 2,4-cyclodiphosphate + CMP (R05637, EC 4.6.1.12). Catalysed by 2-C-methyl-D-erythritol 2,4-cyclodiphosphate synthase: ispF (KW548_04265).
(6) 2-C-Methyl-D-erythritol 2,4-cyclodiphosphate => 1-Hydroxy-2-methyl-2-butenyl 4-diphosphate. 2-C-Methyl-D-erythritol 2,4-cyclodiphosphate + 2 Reduced ferredoxin <=> 1-Hydroxy-2-methyl-2-butenyl 4-diphosphate + H2O + 2 Oxidized ferredoxin (R08689, EC 1.17.7.1). Catalysed by (E)-4-hydroxy-3-methylbut-2-enyl-diphosphate synthase: ispG (KW548_15065). Alternatively: 1-Hydroxy-2-methyl-2-butenyl 4-diphosphate + H2O + Oxidized flavodoxin <=> 2-C-Methyl-D-erythritol 2,4-cyclodiphosphate + Reduced flavodoxin (R10859, EC 1.17.7.3). Catalysed by (E)-4-hydroxy-3-methylbut-2-enyl-diphosphate synthase: ispG.
(7) 1-Hydroxy-2-methyl-2-butenyl 4-diphosphate => Isopentenyl diphosphate. 1-Hydroxy-2-methyl-2-butenyl 4-diphosphate + 2 Reduced ferredoxin + 2 H+ <=> Isopentenyl diphosphate + 2 Oxidized ferredoxin + H2O (R05884, EC 1.17.7.4). Catalysed by 4-hydroxy-3-methylbut-2-en-1-yl diphosphate reductase: ispH (KW548_15650).
(8) Isopentenyl diphosphate <=> Dimethylallyl diphosphate. Reaction R01123.

## C10-C20 isoprenoid biosynthesis, bacteria (module M00364, partly present)
(1) Dimethylallyl diphosphate + Isopentenyl diphosphate => Geranyl diphosphate. Dimethylallyl diphosphate + Isopentenyl diphosphate <=> Diphosphate + Geranyl diphosphate (R01658, EC 2.5.1.1). Catalysed by farnesyl diphosphate synthase: ispA (KW548_14600).
(2) Geranyl diphosphate + Isopentenyl diphosphate => trans,trans-Farnesyl diphosphate. Geranyl diphosphate + Isopentenyl diphosphate <=> Diphosphate + trans,trans-Farnesyl diphosphate (R02003, EC 2.5.1.10). Catalysed by farnesyl diphosphate synthase: ispA.
(3) trans,trans-Farnesyl diphosphate + Isopentenyl diphosphate => Geranylgeranyl diphosphate. Reaction R02061.

## Further reactions
* Acetyl-CoA <=> Acetoacetyl-CoA. 2 Acetyl-CoA <=> CoA + Acetoacetyl-CoA (R00238, EC 2.3.1.9). Catalysed by acetyl-CoA C-acetyltransferase: KW548_23780.
* (S)-3-Hydroxy-3-methylglutaryl-CoA => (R)-Mevalonate. (R)-Mevalonate + CoA + 2 NADP+ <=> (S)-3-Hydroxy-3-methylglutaryl-CoA + 2 NADPH + 2 H+ (R02082, EC 1.1.1.34). Catalysed by hydroxymethylglutaryl-CoA reductase (NADPH): KW548_23965.
* trans-Anhydromevalonate 5-phosphate => Isopentenyl phosphate. trans-Anhydromevalonate 5-phosphate <=> Isopentenyl phosphate + CO2 (R12895, EC 4.1.1.126). Catalysed by flavin prenyltransferase: KW548_00330.
* 1-Hydroxy-2-methyl-2-butenyl 4-diphosphate => Dimethylallyl diphosphate. Dimethylallyl diphosphate + 2 Oxidized ferredoxin + H2O <=> 1-Hydroxy-2-methyl-2-butenyl 4-diphosphate + 2 Reduced ferredoxin + 2 H+ (R08210, EC 1.17.7.4). Catalysed by 4-hydroxy-3-methylbut-2-en-1-yl diphosphate reductase: ispH.
* trans,trans-Farnesyl diphosphate => di-trans,poly-cis-Undecaprenyl diphosphate. trans,trans-Farnesyl diphosphate + 8 Isopentenyl diphosphate <=> di-trans,poly-cis-Undecaprenyl diphosphate + 8 Diphosphate (R06447, EC 2.5.1.31). Catalysed by undecaprenyl diphosphate synthase: KW548_05405.
* trans,trans-Farnesyl diphosphate => all-trans-Octaprenyl diphosphate. trans,trans-Farnesyl diphosphate + 5 Isopentenyl diphosphate <=> all-trans-Octaprenyl diphosphate + 5 Diphosphate (R09248, EC 2.5.1.90). Catalysed by octaprenyl-diphosphate synthase: ispB (KW548_04125).
